L-proline degradation into L-glutamate in Rhizobium rosettiformans

Class: Amino-acid degradation. Proteins placed by automatic annotation (unreviewed entries).

Sub-pathway: L-glutamate from L-proline
Step 2 of 2: L-glutamate gamma-semialdehyde dehydrogenase (EC 1.2.1.88); proline dehydrogenase (EC 1.5.5.2). Genes: HNR26_002771 (A0A7W8HRF3)
  L-glutamate 5-semialdehyde + NAD(+) + H2O = L-glutamate + NADH + 2 H(+) [RHEA:30235]
  L-proline + a quinone = (S)-1-pyrroline-5-carboxylate + a quinol + H(+) [RHEA:23784]
